Protoheme biosynthesis in Halobacillus dabanensis

Class: Porphyrin-containing compound metabolism. Proteins placed by automatic annotation (unreviewed entries).

Member: coproporphyrinogen III oxidase (coproporphyrin-forming) (EC 1.3.3.15). Genes: SAMN04487936_103159 (A0A1I3SZF3)
  coproporphyrinogen III + 3 O2 = coproporphyrin III + 3 H2O2 [RHEA:43436]
Member: coproporphyrin ferrochelatase (EC 4.99.1.9). Genes: cpfC (SAMN04487936_103158, A0A1I3SZC3)
  Fe-coproporphyrin III + 2 H(+) = coproporphyrin III + Fe(2+) [RHEA:49572]
